Organism: Pan troglodytes

Ligands in cell-cell communication lists:
1. IZUMO1: listed by ConnectomeDB2025; inferred from the human pair; PMID 27309808, 30517645

Receptor: IZUMO1R